Protein homeostasis > proteolysis > serine-type peptidase activities > S8-class protease (subtilisin) families > protease (SBT2)
Oryza brachyantha, MapMan bin assignment (PLAZA 5.0)

Identifier: 19.4.2.1.2
Parent bin: Protein homeostasis > proteolysis > serine-type peptidase activities > S8-class protease (subtilisin) families

Genes assigned to this bin (3):
- LOC102705354 (subtilisin-like protease SBT2.6)
- LOC102712402 (subtilisin-like protease SBT2.3)
- OB04G27390
